MapMan bin: Phytohormone action > salicylic acid > conjugation and degradation > salicylic acid 3-hydroxylase (DLO)
Species: Glycine max
Database: MapMan bin assignment (PLAZA 5.0)
Identifier: 11.8.3.4
Parent bin: Phytohormone action > salicylic acid > conjugation and degradation

Genes assigned to this bin (2):
- LOC100793902 (protein DMR6-LIKE OXYGENASE 1)
- LOC100788012 (protein DMR6-LIKE OXYGENASE 2)
